# Glycosylphosphatidylinositol (GPI)-anchor biosynthesis - Anguilla anguilla (European eel)
KEGG pathway aang00563
Organism: Anguilla anguilla (European eel) (Eukaryotes > Animals > Fishes > other Teleostei)
Genes are placed on KEGG's reference pathway by orthology. The organism may not use every step.
Class: Metabolism > Glycan biosynthesis and metabolism

GPI-anchor biosynthesis, core oligosaccharide (module M00065, complete in this genome)
Step 1: 1-Phosphatidyl-D-myo-inositol => (GlcNAc)1 (Ino-P)1. UDP-N-acetyl-D-glucosamine + 1-Phosphatidyl-D-myo-inositol <=> UDP + G00143 (R05916, EC 2.4.1.198). Catalysed by phosphatidylinositol N-acetylglucosaminyltransferase subunit A: piga (118214592); phosphatidylinositol N-acetylglucosaminyltransferase subunit H: pigh (118229109); phosphatidylinositol N-acetylglucosaminyltransferase subunit C: pigc (118225913); phosphatidylinositol N-acetylglucosaminyltransferase subunit Q: pigq (118217295); phosphatidylinositol N-acetylglucosaminyltransferase subunit P: pigp (118235081); dolichol phosphate-mannose biosynthesis regulatory protein: dpm2 (118212798); phosphatidylinositol N-acetylglucosaminyltransferase subunit Y: 118228439.
Step 2: (GlcNAc)1 (Ino-P)1 => (GlcN)1 (Ino-P)1. G00143 + H2O <=> G00144 + Acetate (R05917, EC 3.5.1.89). Catalysed by N-acetylglucosaminylphosphatidylinositol deacetylase: pigl (118236453).
Step 3: (GlcN)1 (Ino-P)1 => (GlcN)1 (Ino(acyl)-P)1. G00144 + Palmitoyl-CoA <=> G00145 + CoA (R05918, EC 2.3.-.-). Catalysed by glucosaminylphosphatidylinositol acyltransferase: pigw (118235706).
Step 4: (GlcN)1 (Ino(acyl)-P)1 => (GlcN)1 (Ino(acyl)-P)1 (Man)1. Dolichyl phosphate D-mannose + G00145 <=> Dolichyl phosphate + G00146 (R05919, EC 2.4.1.-). Catalysed by GPI mannosyltransferase 1 subunit M: pigm (118224792); GPI mannosyltransferase 1 subunit X: pigx (118224890).
Step 5: (GlcN)1 (Ino(acyl)-P)1 (Man)1 <=> (GlcN)1 (Ino(acyl)-P)1 (Man)2. G00146 + Dolichyl phosphate D-mannose <=> G13128 + Dolichyl phosphate (R12350, EC 2.4.1.-). Catalysed by GPI mannosyltransferase 2: pigv (118217733).
Step 6: (GlcN)1 (Ino(acyl)-P)1 (Man)2 <=> (GlcN)1 (Ino(acyl)-P)1 (Man)2 (EtN)1 (P)1. G13128 + Phosphatidylethanolamine <=> G00148 + 1,2-Diacyl-sn-glycerol (R12351, EC 2.7.-.-). Catalysed by GPI ethanolamine phosphate transferase 1: pign (118225164).
Step 7: (GlcN)1 (Ino(acyl)-P)1 (Man)2 (EtN)1 (P)1 => (GlcN)1 (Ino(acyl)-P)1 (Man)3 (EtN)1 (P)1. Dolichyl phosphate D-mannose + G00148 <=> Dolichyl phosphate + G00149 (R05922, EC 2.4.1.-). Catalysed by GPI mannosyltransferase 3: pigb (118228530).
Step 8: (GlcN)1 (Ino(acyl)-P)1 (Man)3 (EtN)1 (P)1 => (GlcN)1 (Ino(acyl)-P)1 (Man)3 (EtN)2 (P)2. Phosphatidylethanolamine + G00149 <=> 1,2-Diacyl-sn-glycerol + G13044 (R08107, EC 2.7.-.-). Catalysed by GPI ethanolamine phosphate transferase 2/3 subunit F: pigf (118217974); GPI ethanolamine phosphate transferase 3 subunit O: pigo (118213412).
Step 9: (GlcN)1 (Ino(acyl)-P)1 (Man)3 (EtN)2 (P)2 => (GlcN)1 (Ino(acyl)-P)1 (Man)3 (EtN)3 (P)3. Phosphatidylethanolamine + G13044 <=> 1,2-Diacyl-sn-glycerol + G13152 (R12702, EC 2.7.-.-). Catalysed by GPI ethanolamine phosphate transferase 2/3 subunit F: pigf; ethanolamine phosphate transferase 2 subunit G: pigg (118231927).

GPI-anchor remodeling (module M00983, complete in this genome)
Step 1: C22970 => C22971. C22970 + H2O <=> C22971 + Hexadecanoic acid (R13398, EC 3.-.-.-). Catalysed by GPI inositol-deacylase: pgap1 (118214455).
Step 2: C22971 => C22963. C22971 + H2O <=> C22963 + Ethanolamine phosphate (R13399, EC 3.1.-.-). Catalysed by ethanolamine phosphate phosphodiesterase: mppe1 (118226259), 118233744.
Step 3: C22963 => C22964. C22963 + H2O <=> C22964 + Unsaturated fatty acid (R13394, EC 3.1.1.-). Catalysed by post-GPI attachment to proteins factor 3: pgap3 (118221288).
Step 4: C22964 => C22965. C22964 + Stearoyl-CoA <=> C22965 + CoA (R13396, EC 2.3.1.-). Catalysed by post-GPI attachment to proteins factor 2: 118208973, pgap2 (118236541).

Further reactions
(GlcN)1 (Ino(acyl)-P)1 (Man)4 (EtN)1 (P)1 + Phosphatidylethanolamine => (GlcN)1 (Ino(acyl)-P)1 (Man)4 (EtN)2 (P)2. Phosphatidylethanolamine + G00140 <=> 1,2-Diacyl-sn-glycerol + G00141 (R05923, EC 2.7.-.-). Catalysed by GPI ethanolamine phosphate transferase 2/3 subunit F: pigf; GPI ethanolamine phosphate transferase 3 subunit O: pigo.
(GlcN)1 (Ino(acyl)-P)1 (Man)4 (EtN)2 (P)2 + Phosphatidylethanolamine => (GlcN)1 (Ino(acyl)-P)1 (Man)4 (EtN)3 (P)3. Phosphatidylethanolamine + G00141 <=> 1,2-Diacyl-sn-glycerol + G00151 (R05924, EC 2.7.-.-). Catalysed by GPI ethanolamine phosphate transferase 2/3 subunit F: pigf; ethanolamine phosphate transferase 2 subunit G: pigg.
C22972 => Hexadecanoic acid + C22966. C22972 + H2O <=> C22966 + Hexadecanoic acid (R12687, EC 3.-.-.-). Catalysed by GPI inositol-deacylase: pgap1.
C22966 => C22967. C22966 + H2O <=> C22967 + Unsaturated fatty acid (R13395, EC 3.1.1.-). Catalysed by post-GPI attachment to proteins factor 3: pgap3.
(GlcN)1 (Man)3 (EtN)2 (P)2 (protein)1 (Ino-P)1 => (GalNAc)1 (GlcN)1 (Man)3 (EtN)2 (P)2 (protein)1 (Ino-P)1. UDP-N-acetyl-D-galactosamine + G13046 <=> UDP + G13350 (R13390). Catalysed by post-GPI attachment to proteins factor 4: pgap4 (118220073).
(GalNAc)1 (GlcN)1 (Man)3 (EtN)2 (P)2 (protein)1 (Ino-P)1 => (Gal)1 (GalNAc)1 (GlcN)1 (Man)3 (EtN)2 (P)2 (protein)1 (Ino-P)1. UDP-D-galactose + G13350 <=> UDP + G13351 (R13391, EC 2.4.1.62). Catalysed by ganglioside galactosyltransferase: b3galt4 (118208491).

Other genes on the map
gpaa1 (118234087): GPI-anchor transamidase subunit GAA1 [K05289]
pigk (118230471): GPI-anchor transamidase subunit K [K05290]
pigs (118235059): GPI-anchor transamidase subunit S [K05291]
pigt (118208478): GPI-anchor transamidase subunit T [K05292]
pigu (118211747): GPI-anchor transamidase subunit U [K05293]

Modules complete in this genome
GPI-anchor biosynthesis, core oligosaccharide (M00065)
GPI-anchor remodeling (M00983)
